Coenzyme A biosynthesis in Petrotoga mobilis SJ95

Class: Cofactor biosynthesis. Proteins placed by automatic annotation (unreviewed entries).

Sub-pathway: CoA from (R)-pantothenate
Step 3 of 5: phosphopantothenoylcysteine decarboxylase (EC 4.1.1.36); phosphopantothenate--cysteine ligase (CTP) (EC 6.3.2.5). Genes: coaBC (Pmob_0591, A9BJB1)
  N-[(R)-4-phosphopantothenoyl]-L-cysteine + H(+) = (R)-4'-phosphopantetheine + CO2 [RHEA:16793]
  (R)-4'-phosphopantothenate + L-cysteine + CTP = N-[(R)-4-phosphopantothenoyl]-L-cysteine + CMP + diphosphate + H(+) [RHEA:19397]
Step 5 of 5: dephospho-CoA kinase (EC 2.7.1.24). Genes: coaE (Pmob_1067, A9BG30)
  3'-dephospho-CoA + ATP = ADP + CoA + H(+) [RHEA:18245]
